Target: Sh3gl1
Organism: Mus musculus (translated from human by orthology)
Evidence: text mining, prediction, high-throughput screens or automatic expansion of pathway diagrams; not curated as such by hand
Identifier: Q62419
Protein name: Endophilin-A2

Text-mined or predicted regulation:
Runx1 induces transcription of Sh3gl1 [ExTRI; PMID 16990610]
Sp1 induces transcription of Sh3gl1 [ExTRI; PMID 16990610]
Transcription factors without a cited paper, each regulates transcription of Sh3gl1: Cebpa, E2f4, Egr1, Esr1, Fos, Gata2, Gata3, Hnf4a, Prdm14, Stat1, Tfap2c [PAZAR, DoRothEA confidence D]; Ctcf [ENCODE-proximal, HOCOMOCO, PAZAR, DoRothEA confidence C]; E2f1, Sp2 [ENCODE-proximal]; E2f5, Epas1, Etv4, Grhl2, Maz, Mnt, Snai2, Tfap4, Zfp384, Zhx2 [ReMap, DoRothEA confidence D]; Ets1 [JASPAR, PAZAR, ReMap, DoRothEA confidence B]; Foxa1, Foxp1 [JASPAR, PAZAR, DoRothEA confidence C]